Wnt signaling pathway - Myotis daubentonii (Daubenton's bat)
KEGG pathway mdt04310
Organism: Myotis daubentonii (Daubenton's bat) (Eukaryotes > Animals > Mammals > Chiroptera)
Derived from the reference map by orthology, which does not show that the pathway is active here.
Class: Environmental Information Processing > Signal transduction

Wnt proteins are secreted morphogens that are required for basic developmental processes, such as cell-fate specification, progenitor-cell proliferation and the control of asymmetric cell division, in many different species and organs. There are at least three different Wnt pathways: the canonical pathway, the planar cell polarity (PCP) pathway and the Wnt/Ca2+ pathway. In the canonical Wnt pathway, the major effect of Wnt ligand binding to its receptor is the stabilization of cytoplasmic beta-catenin through inhibition of the bea-catenin degradation complex. Beta-catenin is then free to enter the nucleus and activate Wnt-regulated genes through its interaction with TCF (T-cell factor) family transcription factors and concomitant recruitment of coactivators. Planar cell polarity (PCP) signaling leads to the activation of the small GTPases RHOA (RAS homologue gene-family member A) and RAC1, which activate the stress kinase JNK (Jun N-terminal kinase) and ROCK (RHO-associated coiled-coil-containing protein kinase 1) and leads to remodelling of the cytoskeleton and changes in cell adhesion and motility. WNT-Ca2+ signalling is mediated through G proteins and phospholipases and leads to transient increases in cytoplasmic free calcium that subsequently activate the kinase PKC (protein kinase C) and CAMKII (calcium calmodulin mediated kinase II) and the phosphatase calcineurin.

Interactions and regulation (reference wiring, genes placed by orthology):
- RSPO1 group (RSPO1, RSPO2, RSPO3, RSPO4) is linked to LGR4/LGR5/LGR6 (relation type not given).
- RSPO1 group inhibits RNF43 and ZNRF3.
- ZNRF3 inhibits FZD2 group (FZD2, FZD3, FZD4, FZD8, FZD5, FZD6, FZD7, FZD1, FZD10, FZD9).
- FZD2 group acts indirectly on DVL2/DVL3/DVL1.
- DVL2/DVL3/DVL1 inhibits GSK3B.
- DVL2/DVL3/DVL1 binds CSNK2A2 group (CSNK2A2, CSNK2A1, CSNK2B, 132230105 [CSNK2A]).
- GSK3B binds FRAT2.
- GSK3B inhibits CTNNB1 by phosphorylation.
- FRAT2 binds DVL2/DVL3/DVL1.
- CTNNB1 activates TCF7 group (TCF7, TCF7L1, TCF7L2, LEF1).
- TCF7 group induces expression of MYC, JUN, FOSL1, CCND1/CCND2/CCND3, PPARD and MMP7.
- RNF43 inhibits FZD2 group.
- PORCN activates WNT2B group (WNT2B, WNT2, WNT4, WNT5A, WNT5B, WNT6, WNT7B, WNT7A, WNT9B, WNT9A, WNT10B, WNT10A, WNT11, WNT16, WNT1).
- WNT2B group activates FZD2 group and LRP6/LRP5.
- LRP6/LRP5 binds FZD2 group.
- CER1 inhibits WNT2B group.
- NOTUM inhibits WNT2B group.
- SFRP1 group (SFRP1, SFRP2, FRZB, SFRP4) inhibits WNT2B group and FZD2 group.
- AXIN1/AXIN2 binds CSNK1E, DVL2/DVL3/DVL1, GSK3B, APC/APC2 and CTNNB1.
- APC/APC2 binds CTNNB1 and DVL2/DVL3/DVL1.
- PRKACB/PRKACA binds PSEN1.
- PRKACB/PRKACA inhibits GSK3B.
- PRKACB/PRKACA phosphorylates CTNNB1.
- PSEN1 activates CTNNB1.
- LZTS2 inhibits CTNNB1.
- MAP3K7 phosphorylates NLK.
- NLK inhibits TCF7 group by phosphorylation.
- CHD8 inhibits CTNNB1.
- RUVBL1 binds TCF7 group and CTNNB1.
- SMAD4 activates TCF7 group.
- EP300/CREBBP binds TCF7 group.
- WIF1 inhibits WNT2B group.
- DKK2/DKK1 inhibits LRP6/LRP5.
- SOST inhibits LRP6/LRP5.
- BAMBI activates LRP6/LRP5 and FZD2 group by binding.
- BAMBI activates DVL2/DVL3/DVL1.
- APCDD1L/APCDD1 inhibits WNT2B group and LRP6/LRP5.
- NKD1/NKD2 activates DVL2/DVL3/DVL1.
- NKD1/NKD2 inhibits DVL2/DVL3/DVL1.
- DVL2/DVL3/DVL1 acts indirectly on RAC1 group (RAC1, RAC2, RAC3, 132217017 [RAC1]).
- DVL2/DVL3/DVL1 binds VANGL1/VANGL2 and PRICKLE2 group (PRICKLE2, PRICKLE3, PRICKLE1, PRICKLE4).
- PRICKLE2 group binds VANGL1/VANGL2.
- RAC1 group activates MAPK8/MAPK10/MAPK9.
- SENP2 inhibits DVL2/DVL3/DVL1.
- APC/APC2 binds 132212999 [SKP1] group (132212999 [SKP1], 132213002 [SKP1], 132213764 [SKP1], 132213774 [SKP1]).
- 132212999 [SKP1] group binds TBL1X/TBL1XR1/132213086 [TBL1].
- TBL1X/TBL1XR1/132213086 [TBL1] binds APC/APC2.
- TBL1X/TBL1XR1/132213086 [TBL1] ubiquitinates CTNNB1.
- CACYBP/132230549 [CACYBP] binds 132212999 [SKP1] group.
- BTRC/FBXW11 ubiquitinates CTNNB1.
- BTRC/FBXW11 binds 132212999 [SKP1] group.
- MCC inhibits CCAR2.
- CCAR2 inhibits SIRT1.
- SIRT1 inhibits CTNNB1.
- SOX17 inhibits TCF7 group.
- CTBP2/CTBP1 inhibits TCF7 group.
- TLE4 group (TLE4, TLE1, TLE3, TLE7, TLE2, TLE6) inhibits TCF7 group.
- CTNND2 inhibits TCF7 group.
- RHOA/132216059 [RHOA]/132240692 [RHOA] acts indirectly on MAPK8/MAPK10/MAPK9.
- RHOA/132216059 [RHOA]/132240692 [RHOA] dissociates from DAAM1/DAAM2.
- RHOA/132216059 [RHOA]/132240692 [RHOA] activates ROCK2.
- DAAM1/DAAM2 binds DVL2/DVL3/DVL1.
- WNT11 activates FZD2 group.
- FZD2 group binds GPC4, ROR1/ROR2 and RYK.
- INVS binds DVL2/DVL3/DVL1.
- WNT5A/WNT5B activates FZD2 group.
- FZD2 group acts indirectly on PLCB2 group (PLCB2, PLCB4, PLCB1, PLCB3).
- PLCB2 group is linked to CAMK2B group (CAMK2B, CAMK2G, CAMK2D, CAMK2A), PPP3CB group (PPP3CB, PPP3CA, PPP3CC, PPP3R2, PPP3R1) and PRKCA/PRKCB/PRKCG via Calcium cation.
- PPP3CB group dephosphorylates NFATC1 group (NFATC1, NFATC2, NFATC3, NFATC4).

Genes:
- PORCN (132224902): O-palmitoleoyl transferase [K00181; EC 2.3.1.250]
- WNT2B (132221035): wingless-type MMTV integration site family, member 2 [K00182]
- WNT2 (132242671): wingless-type MMTV integration site family, member 2 [K00182]
- WNT4 (132231559): wingless-type MMTV integration site family, member 4 [K00408]
- WNT5A (132215278): wingless-type MMTV integration site family, member 5 [K00444]
- WNT5B (132228090): wingless-type MMTV integration site family, member 5 [K00444]
- WNT6 (132238244): wingless-type MMTV integration site family, member 6 [K00445]
- WNT7B (132226883): wingless-type MMTV integration site family, member 7 [K00572]
- WNT7A (132230604): wingless-type MMTV integration site family, member 7 [K00572]
- WNT9B (132218531): wingless-type MMTV integration site family, member 9 [K01064]
- WNT9A (132234644): wingless-type MMTV integration site family, member 9 [K01064]
- WNT10B (132227532): wingless-type MMTV integration site family, member 10 [K01357]
- WNT10A (132238245): wingless-type MMTV integration site family, member 10 [K01357]
- WNT11 (132240776): wingless-type MMTV integration site family, member 11 [K01384]
- MMP7 (132240622): matrix metalloproteinase-7 (matrilysin, uterine) [K01397; EC 3.4.24.23]
- WNT16 (132242692): wingless-type MMTV integration site family, member 16 [K01558]
- CER1 (132212756): cerberus 1 [K01645]
- WIF1 (132227873): WNT inhibitory factor 1 [K01691]
- APC (132233350): adenomatosis polyposis coli protein [K02085]
- APC2 (132235263): adenomatosis polyposis coli protein [K02085]
- CTNNB1 (132215742): catenin beta-1 isoform X1 [K02105]
- AXIN1 (132232839): axin 1 [K02157]
- DKK2 (132214490): dickkopf 1/2/4 [K02165]
- DKK1 (132214956): dickkopf 1/2/4 [K02165]
- SFRP1 (132228618): secreted frizzled-related protein 1 [K02166]
- SFRP2 (132235452): secreted frizzled-related protein 2 [K02176]
- SFRP4 (132211137): secreted frizzled-related protein 4 [K02185]
- FZD2 (132218737): frizzled 2 [K02235]
- FZD3 (132235344): frizzled 3 [K02329]
- DVL2 (132218096): segment polarity protein dishevelled [K02353]
- DVL3 (132230165): segment polarity protein dishevelled [K02353]
- DVL1 (132231798): segment polarity protein dishevelled [K02353]
- FZD4 (132240698): frizzled 4 [K02354]
- FZD8 (132211498): frizzled 5/8 [K02375]
- FZD5 (132238168): frizzled 5/8 [K02375]
- FZD6 (132219637): frizzled 6 [K02376]
- FZD7 (132238132): frizzled 1/7 [K02432]
- FZD1 (132242922): frizzled 1/7 [K02432]
- TCF7 (132235660): transcription factor 7 isoform X1 [K02620]
- PRKCA (132218608): protein kinase C alpha type isoform X1 [K02677; EC 2.7.11.13]
- FZD10 (132221664): frizzled 9/10 [K02842]
- FZD9 (132233197): frizzled 9/10 [K02842]
- LRP6 (132227297): low density lipoprotein receptor-related protein 5/6 [K03068]
- LRP5 (132241312): low density lipoprotein receptor-related protein 5/6 [K03068]
- GSK3B (132230375): glycogen synthase kinase-3 beta isoform X1 [K03083; EC 2.7.11.26]
- 132212999: S-phase kinase-associated protein 1-like [K03094]
- 132213002: S-phase kinase-associated protein 1-like [K03094]
- 132213764: S-phase kinase-associated protein 1-like [K03094]
- 132213774: S-phase kinase-associated protein 1-like [K03094]
- FRAT2 (132214199): frequently rearranged in advanced T-cell lymphomas 2 [K03096]
- CSNK2A2 (132217528): casein kinase II subunit alpha' isoform X1 [K03097; EC 2.7.11.1]
- 132230105: casein kinase II subunit alpha [K03097; EC 2.7.11.1]
- CSNK2A1 (132239469): casein kinase II subunit alpha [K03097; EC 2.7.11.1]
- CSNK2B (132237714): casein kinase II subunit beta [K03115]
- WNT1 (132226098): wingless-type MMTV integration site family, member 1 [K03209]
- NKD1 (132217600): naked cuticle [K03213]
- NKD2 (132233632): naked cuticle [K03213]
- SENP2 (132230194): (RefSeq) sentrin-specific protease 2 isoform X1 [K03345; EC 3.4.22.68]
- BTRC (132214253): F-box and WD-40 domain protein 1/11 [K03362]
- FBXW11 (132235961): F-box and WD-40 domain protein 1/11 [K03362]
- 132216300: E3 ubiquitin-protein ligase RBX1 [K03868; EC 2.3.2.32]
- 132217262: E3 ubiquitin-protein ligase RBX1 [K03868; EC 2.3.2.32]
- RBX1 (132226912): E3 ubiquitin-protein ligase RBX1 [K03868; EC 2.3.2.32]
- 132234256: E3 ubiquitin-protein ligase RBX1 [K03868; EC 2.3.2.32]
- 132240300: E3 ubiquitin-protein ligase RBX1 [K03868; EC 2.3.2.32]
- LGR5 (132227937): leucine-rich repeat-containing G protein-coupled receptor 5 [K04308]
- LGR4 (132241078): leucine-rich repeat-containing G protein-coupled receptor 4 [K04309]
- PRKACB (132230901): cAMP-dependent protein kinase catalytic subunit beta isoform X1 [K04345; EC 2.7.11.11]
- PRKACA (132234959): cAMP-dependent protein kinase catalytic subunit alpha [K04345; EC 2.7.11.11]
- PPP3CB (132214826): serine/threonine-protein phosphatase 2B catalytic subunit beta isoform isoform X1 [K04348; EC 3.1.3.16]
- PPP3CA (132215747): protein phosphatase 3 catalytic subunit alpha isoform X1 [K04348; EC 3.1.3.16]
- PPP3CC (132234728): serine/threonine-protein phosphatase 2B catalytic subunit gamma isoform isoform X1 [K04348; EC 3.1.3.16]
- MYC (132219747): myc proto-oncogene protein [K04377]
- AXIN2 (132218613): axin 2 [K04385]
- 132217017: Ras-related C3 botulinum toxin substrate 1 [K04392]
- RAC1 (132236015): ras-related C3 botulinum toxin substrate 1 isoform X1 [K04392]
- MAP3K7 (132237065): mitogen-activated protein kinase kinase kinase 7 isoform X1 [K04427; EC 2.7.11.25]
- MAPK8 (132214715): mitogen-activated protein kinase 8 isoform X1 [K04440; EC 2.7.11.24]
- MAPK10 (132216708): mitogen-activated protein kinase 10 isoform X1 [K04440; EC 2.7.11.24]
- MAPK9 (132234601): mitogen-activated protein kinase 9 isoform X1 [K04440; EC 2.7.11.24]
- NFATC1 (132239710): nuclear factor of activated T-cells, cytoplasmic 1 isoform X1 [K04446]
- JUN (132231012): transcription factor Jun [K04448]
- TP53 (132218058): cellular tumor antigen p53 isoform X1 [K04451]
- NLK (132218324): serine/threonine-protein kinase NLK [K04468; EC 2.7.11.24]
- TCF7L1 (132213149): transcription factor 7-like 1 isoform X1 [K04490]
- TCF7L2 (132214342): transcription factor 7-like 2 isoform X1 [K04491]
- LEF1 (132214590): lymphoid enhancer-binding factor 1 isoform X1 [K04492]
- CHD8 (132239860): chromodomain helicase DNA binding protein 8 [K04494; EC 5.6.2.-]
- SOX17 (132219556): transcription factor SOX17 (SOX group F) [K04495]
- CTBP2 (132214457): C-terminal binding protein [K04496; EC 1.1.1.428]
- CTBP1 (132222586): C-terminal binding protein [K04496; EC 1.1.1.428]
- TLE4 (132212022): groucho [K04497]
- TLE1 (132212023): groucho [K04497]
- TLE3 (132212622): groucho [K04497]
- TLE7 (132216389): groucho [K04497]
- TLE2 (132235218): groucho [K04497]
- TLE6 (132236084): groucho [K04497]
- EP300 (132226911): histone acetyltransferase p300 isoform X1 [K04498; EC 2.3.1.48]
- CREBBP (132233019): CREB-binding protein isoform X1 [K04498; EC 2.3.1.48]
- RUVBL1 (132239837): RuvB-like protein 1 [K04499; EC 5.6.2.4]
- SMAD4 (132240023): mothers against decapentaplegic homolog 4 [K04501]
- FOSL1 (132241397): fos-related antigen 1 isoform X1 [K04502]
- CCND1 (132241301): G1/S-specific cyclin-D1 isoform X1 [K04503]
- PPARD (132237423): peroxisome proliferator-activated receptor delta [K04504]
- PSEN1 (132231756): presenilin 1 [K04505; EC 3.4.23.-]
- CACYBP (132220771): calcyclin binding protein [K04507]
- 132230549: calcyclin binding protein [K04507]
- 132213086: transducin (beta)-like 1 [K04508]
- TBL1X (132224001): transducin (beta)-like 1 [K04508]
- TBL1XR1 (132230124): transducin (beta)-like 1 [K04508]
- VANGL1 (132220338): vang-like [K04510]
- VANGL2 (132221231): vang-like [K04510]
- PRICKLE2 (132215225): prickle [K04511]
- PRICKLE3 (132223292): prickle [K04511]
- PRICKLE1 (132227474): prickle [K04511]
- PRICKLE4 (132237628): prickle [K04511]
- DAAM1 (132233583): dishevelled associated activator of morphogenesis [K04512]
- DAAM2 (132237356): dishevelled associated activator of morphogenesis [K04512]
- RHOA (132215861): transforming protein RhoA [K04513]
- 132216059: Ras homolog gene family, member A [K04513]
- 132240692: Ras homolog gene family, member A [K04513]
- CAMK2B (132211241): calcium/calmodulin-dependent protein kinase (CaM kinase) II [K04515; EC 2.7.11.17]
- CAMK2G (132214811): calcium/calmodulin-dependent protein kinase (CaM kinase) II [K04515; EC 2.7.11.17]
- CAMK2D (132234551): calcium/calmodulin-dependent protein kinase (CaM kinase) II [K04515; EC 2.7.11.17]
- CAMK2A (132235849): calcium/calmodulin-dependent protein kinase (CaM kinase) II [K04515; EC 2.7.11.17]
- CELSR1 (132226875): cadherin EGF LAG seven-pass G-type receptor 1 [K04600]
- CELSR2 (132220959): cadherin EGF LAG seven-pass G-type receptor 2 [K04601]
- CELSR3 (132215894): cadherin EGF LAG seven-pass G-type receptor 3 [K04602]
- ROR1 (132230984): receptor tyrosine kinase-like orphan receptor 1 [K05122; EC 2.7.10.1]
- ROR2 (132211791): receptor tyrosine kinase-like orphan receptor 2 [K05123; EC 2.7.10.1]
- RYK (132215544): RYK receptor-like tyrosine kinase [K05128; EC 2.7.10.1]
- PLCB2 (132239051): 1-phosphatidylinositol 4,5-bisphosphate phosphodiesterase beta-2 [K05858; EC 3.1.4.11]
- PLCB4 (132239361): 1-phosphatidylinositol 4,5-bisphosphate phosphodiesterase beta-4 isoform X1 [K05858; EC 3.1.4.11]
- PLCB1 (132239363): 1-phosphatidylinositol 4,5-bisphosphate phosphodiesterase beta-1 isoform X1 [K05858; EC 3.1.4.11]
- PLCB3 (132241471): 1-phosphatidylinositol 4,5-bisphosphate phosphodiesterase beta-3 [K05858; EC 3.1.4.11]
- PPP3R2 (132212793): calcineurin subunit B type 2 [K06268]
- PPP3R1 (132213277): calcineurin subunit B type 1 isoform X1 [K06268]
- RAC2 (132227006): ras-related C3 botulinum toxin substrate 2 [K07860]
- RAC3 (132219231): ras-related C3 botulinum toxin substrate 3 [K07861]
- GPC4 (132224816): glypican 4 [K08110]
- LGR6 (132222689): leucine-rich repeat-containing G protein-coupled receptor 6 [K08399]
- CSNK1E (132226969): casein kinase 1, epsilon [K08960; EC 2.7.11.1]
- CCND2 (132228041): G1/S-specific cyclin-D2 [K10151]
- CCND3 (132237332): G1/S-specific cyclin-D3 isoform X1 [K10152]
- BAMBI (132242749): BMP and activin membrane-bound inhibitor [K10162]
- SIRT1 (132214918): NAD-dependent protein deacetylase sirtuin 1 [K11411; EC 2.3.1.286]
- RNF43 (132218414): E3 ubiquitin-protein ligase RNF43 [K15694; EC 2.3.2.27]
- ZNRF3 (132222122): E3 ubiquitin-protein ligase ZNRF3 [K16273; EC 2.3.2.27]
- SOST (132217846): sclerostin [K16834]
- NFATC2 (132239239): nuclear factor of activated T-cells, cytoplasmic 2 isoform X1 [K17332]
- NFATC3 (132217428): nuclear factor of activated T-cells, cytoplasmic 3 isoform X1 [K17333]
- NFATC4 (132241102): nuclear factor of activated T-cells, cytoplasmic 4 [K17334]
- ROCK2 (132213639): rho-associated protein kinase 2 [K17388; EC 2.7.11.39]
- RSPO1 (132231294): R-spondin 1 [K19471]
- INVS (132212201): inversin [K19626]
- PRKCB (132232673): protein kinase C beta type isoform X1 [K19662; EC 2.7.11.13]
- PRKCG (132216549): protein kinase C gamma type [K19663; EC 2.7.11.13]
- NOTUM (132219225): O-palmitoleoyl-L-serine hydrolase [K19882; EC 3.1.1.98]
- ANKRD6 (132237079): ankyrin repeat domain-containing protein 6 [K21435]
- CCN4 (132219773): CCN family member 4 [K22471]
- RSPO2 (132219612): R-spondin 2 [K23097]
- RSPO3 (132236864): R-spondin 3 [K23098]
- RSPO4 (132240267): R-spondin 4 [K23099]
- CBY1 (132226962): protein chibby 1 [K23402]
- CTNND2 (132233683): catenin delta-2 [K23491]
- SMAD3 (132235306): mothers against decapentaplegic homolog 3 isoform X1 [K23605]
- FRZB (132238457): secreted frizzled-related protein 3 [K25481]
- 132213862: LOW QUALITY PROTEIN: protein Daple-like [K25811]
- 132213866: LOW QUALITY PROTEIN: protein Daple-like [K25811]
- 132213898: protein Daple-like [K25811]
- 132213918: protein Daple-like [K25811]
- 132230343: protein Daple-like [K25811]
- APCDD1L (132239203): protein APCDD1 [K25812]
- APCDD1 (132239790): protein APCDD1 [K25812]
- CCAR2 (132234724): cell cycle and apoptosis regulator protein 2 [K25816]
- LZTS2 (132214248): leucine zipper putative tumor suppressor 2 [K26471]
- MCC (132233355): colorectal mutant cancer protein [K26734]
